autoinducer AI-2 biosynthesis I

Organism: Streptococcus pneumoniae D39
Source: SPNE373153Cyc 17.0 (computationally predicted pathway/genome database)

Identifier: PWY-6153
Pathway class: Autoinducer Biosynthesis
Linked pathways: S-adenosyl-L-methionine -> S-adenosyl-L-methionine biosynthesis; 4,5-dihydroxy-2,3-pentanedione -> S-adenosyl-L-methionine cycle I
Evidence: computational

Reaction steps:
1. S-adenosyl-L-methionine + a demethylated methyl acceptor => S-adenosyl-L-homocysteine + a methylated methyl acceptor (EC 2.1.1; RXN-7605)
   no enzyme is linked to this step in the database
2. S-adenosyl-L-homocysteine + H2O => S-ribosyl-L-homocysteine + adenine (EC 3.2.2.9; ADENOSYLHOMOCYSTEINE-NUCLEOSIDASE-RXN)
   enzyme: 5'-methylthioadenosine/S-adenosylhomocysteine nucleosidase, encoded by mtnN (SPD_0877); located in unknown space
3. S-ribosyl-L-homocysteine => L-homocysteine + 4,5-dihydroxy-2,3-pentanedione (EC 4.4.1.21; RIBOSYLHOMOCYSTEINASE-RXN)
   enzyme: S-ribosylhomocysteinase, encoded by luxS (SPD_0309); located in cytoplasm
4. 4,5-dihydroxy-2,3-pentanedione => (2R,4S)-2-methyl-2,4-dihydroxydihydrofuran-3-one (RXN-10015; spontaneous)
5. (2R,4S)-2-methyl-2,4-dihydroxydihydrofuran-3-one + H2O => (2R,4S)-2-methyl-2,3,3,4-tetrahydroxytetrahydrofuran (RXN-10017; spontaneous)

Genes (2): mtnN, luxS
